NAD(+) biosynthesis in Enterovirga aerilata

Class: Cofactor biosynthesis. Proteins placed by automatic annotation (unreviewed entries).

Sub-pathway: iminoaspartate from L-aspartate (dehydrogenase route)
Step 1 of 1: aspartate dehydrogenase (EC 1.4.1.21). Genes: nadX (HJG44_19560, A0A849IEP2)
  L-aspartate + NAD(+) + H2O = oxaloacetate + NH4(+) + NADH + H(+) [RHEA:11788]
  L-aspartate + NADP(+) + H2O = oxaloacetate + NH4(+) + NADPH + H(+) [RHEA:11784]

Sub-pathway: nicotinate D-ribonucleotide from nicotinate
Step 1 of 1: nicotinate phosphoribosyltransferase (EC 6.3.4.21). Genes: pncB (HJG44_10750, A0A849I579)
  5-phospho-alpha-D-ribose 1-diphosphate + nicotinate + ATP + H2O = nicotinate beta-D-ribonucleotide + ADP + phosphate + diphosphate [RHEA:36163]

Sub-pathway: deamido-NAD(+) from nicotinate D-ribonucleotide
Step 1 of 1: nicotinate-nucleotide adenylyltransferase (EC 2.7.7.18). Genes: nadD (HJG44_00615, A0A849HTS3)
  nicotinate beta-D-ribonucleotide + ATP + H(+) = deamido-NAD(+) + diphosphate [RHEA:22860]

Sub-pathway: NAD(+) from deamido-NAD(+) (L-Gln route)
Step 1 of 1: NAD(+) synthase (glutamine-hydrolyzing) (EC 6.3.5.1). Genes: nadE (HJG44_19305, A0A849IB41)
  deamido-NAD(+) + L-glutamine + ATP + H2O = L-glutamate + AMP + diphosphate + NAD(+) + H(+) [RHEA:24384]

Sub-pathway: quinolinate from L-kynurenine
Step 2 of 3: kynureninase (EC 3.7.1.3). Genes: kynU (HJG44_13665, A0A849IBK9)
  3-hydroxy-L-kynurenine + H2O = 3-hydroxyanthranilate + L-alanine + H(+) [RHEA:25143]
  L-kynurenine + H2O = anthranilate + L-alanine + H(+) [RHEA:16813]
